Organism: Streptosporangium canum. Proteins placed by automatic annotation (unreviewed entries).

Sub-pathway: D-glyceraldehyde 3-phosphate and glycerone phosphate from D-glucose
Step 2 of 4: glucose-6-phosphate isomerase (EC 5.3.1.9). Genes: pgi (SAMN05216275_10860, A0A1I3QKY9)
  alpha-D-glucose 6-phosphate = beta-D-fructose 6-phosphate [RHEA:11816]
Step 3 of 4: diphosphate--fructose-6-phosphate 1-phosphotransferase (EC 2.7.1.90). Genes: pfp (SAMN05216275_107217, A0A1I3PVR4)
  beta-D-fructose 6-phosphate + diphosphate = beta-D-fructose 1,6-bisphosphate + phosphate + H(+) [RHEA:13613]
Step 4 of 4: fructose-bisphosphate aldolase (EC 4.1.2.13). Genes: SAMN05216275_11646 (A0A1I3WBB0)
  beta-D-fructose 1,6-bisphosphate = D-glyceraldehyde 3-phosphate + dihydroxyacetone phosphate [RHEA:14729]

Sub-pathway: D-glyceraldehyde 3-phosphate from glycerone phosphate
Step 1 of 1: triose-phosphate isomerase (EC 5.3.1.1). Genes: tpiA (SAMN05216275_10832, A0A1I3QGX0)
  D-glyceraldehyde 3-phosphate = dihydroxyacetone phosphate [RHEA:18585]

Sub-pathway: pyruvate from D-glyceraldehyde 3-phosphate
Step 2 of 5: phosphoglycerate kinase (EC 2.7.2.3). Genes: pgk (SAMN05216275_10831, A0A1I3QJ74)
  (2R)-3-phosphoglycerate + ATP = (2R)-3-phospho-glyceroyl phosphate + ADP [RHEA:14801]
Step 3 of 5: phosphoglycerate mutase (2,3-diphosphoglycerate-dependent) (EC 5.4.2.11); phosphoglycerate mutase (2,3-diphosphoglycerate-independent) (EC 5.4.2.12). Genes: gpmA (SAMN05216275_12291, A0A1I3YKS9)
  (2R)-2-phosphoglycerate = (2R)-3-phosphoglycerate [RHEA:15901]
Step 4 of 5: phosphopyruvate hydratase (EC 4.2.1.11). Genes: eno (SAMN05216275_12384, A0A1I3Z0K3)
  (2R)-2-phosphoglycerate = phosphoenolpyruvate + H2O [RHEA:10164]
Step 5 of 5: pyruvate kinase (EC 2.7.1.40). Genes: SAMN05216275_106207 (A0A1I3NGW6)
  pyruvate + ATP = phosphoenolpyruvate + ADP + H(+) [RHEA:18157]

Pathway: glycolysis (carbohydrate degradation) in Streptosporangium canum.
